Phosphatidylethanolamine biosynthesis in Pedobacter westerhofensis

Class: Phospholipid metabolism. Proteins placed by automatic annotation (unreviewed entries).

Sub-pathway: phosphatidylethanolamine from CDP-diacylglycerol
Step 2 of 2: phosphatidylserine decarboxylase (EC 4.1.1.65). Genes: psd (SAMN06265348_106228, A0A521DV48)
  a 1,2-diacyl-sn-glycero-3-phospho-L-serine + H(+) = a 1,2-diacyl-sn-glycero-3-phosphoethanolamine + CO2 [RHEA:20828]
